Organism: Pseudonocardia petroleophila. Proteins placed by automatic annotation (unreviewed entries).

Sub-pathway: L-tryptophan from chorismate
Step 1 of 5: anthranilate synthase (EC 4.1.3.27). Genes: trpE (H6H00_27200, A0A7G7MG36)
  chorismate + L-glutamine = anthranilate + pyruvate + L-glutamate + H(+) [RHEA:21732]
Step 2 of 5: anthranilate phosphoribosyltransferase (EC 2.4.2.18). Genes: trpD (H6H00_27710, A0A7G7MGC8)
  N-(5-phospho-beta-D-ribosyl)anthranilate + diphosphate = 5-phospho-alpha-D-ribose 1-diphosphate + anthranilate [RHEA:11768]
Step 4 of 5: indole-3-glycerol-phosphate synthase (EC 4.1.1.48). Genes: trpC (H6H00_27190, A0A7G7MG34)
  1-(2-carboxyphenylamino)-1-deoxy-D-ribulose 5-phosphate + H(+) = (1S,2R)-1-C-(indol-3-yl)glycerol 3-phosphate + CO2 + H2O [RHEA:23476]
Step 5 of 5: tryptophan synthase (EC 4.2.1.20). Genes: trpB (H6H00_22880, A0A7G7MDZ5), trpA (H6H00_27180, A0A7G7MG33), trpB (H6H00_27185, A0A7G7MSX1)
  (1S,2R)-1-C-(indol-3-yl)glycerol 3-phosphate + L-serine = D-glyceraldehyde 3-phosphate + L-tryptophan + H2O [RHEA:10532]

Pathway: L-tryptophan biosynthesis (amino-acid biosynthesis) in Pseudonocardia petroleophila.
